A KEGG organism pathway
Organism: Diprion similis (Eukaryotes > Animals > Insects > Hymenoptera)
Genes are placed on KEGG's reference pathway by orthology. The organism may not use every step.

Genes:
* 124415928: beta-galactosidase-like isoform X1 [K12309; EC 3.2.1.23]
* 124405581: chitooligosaccharidolytic beta-N-acetylglucosaminidase [K12373; EC 3.2.1.52]
* Hexo1 (124409399): chitooligosaccharidolytic beta-N-acetylglucosaminidase [K12373; EC 3.2.1.52]
* 124415865: beta-hexosaminidase subunit alpha-like [K12373; EC 3.2.1.52]
* 124415741: hexosaminidase D-like [K14459; EC 3.2.1.52]
* 124416784: hexosaminidase D-like [K14459; EC 3.2.1.52]
* fdl (124416148): probable beta-hexosaminidase fdl isoform X1 [K20730; EC 3.2.1.52]
* alpha-Man-IIb (124409432): alpha-mannosidase 2 [K01191; EC 3.2.1.24]
* LManII (124404600): lysosomal alpha-mannosidase isoform X1 [K12311; EC 3.2.1.24]
* Fuca (124404771): alpha-L-fucosidase isoform X1 [K01206; EC 3.2.1.51]
* 124404101: N(4)-(Beta-N-acetylglucosaminyl)-L-asparaginase [K01444; EC 3.5.1.26]
* 124406264: lysosomal acid glucosylceramidase-like [K01201; EC 3.2.1.45]
* 124406265: lysosomal acid glucosylceramidase-like [K01201; EC 3.2.1.45]
* 124406267: lysosomal acid glucosylceramidase-like [K01201; EC 3.2.1.45]
* 124406269: lysosomal acid glucosylceramidase-like [K01201; EC 3.2.1.45]
* 124406328: LOW QUALITY PROTEIN: lysosomal acid glucosylceramidase-like [K01201; EC 3.2.1.45]
* 124409735: lysosomal acid glucosylceramidase-like [K01201; EC 3.2.1.45]
* 124415076: non-lysosomal glucosylceramidase [K17108; EC 3.2.1.45]

The pathway described above: Other glycan degradation - Diprion similis
KEGG pathway dsm00511
Class: Metabolism > Glycan biosynthesis and metabolism
